# Vesicle trafficking > exocytic trafficking > exocytosis regulation

Organism: Secale cereale
Source: MapMan bin assignment (PLAZA 5.0)

Vesicle trafficking > exocytic trafficking > exocytosis regulation > Exocyst-associated SCD complex (4):
- GWHGASIY014964
- GWHGASIY017397
- GWHGASIY019360
- GWHGASIY019426

Vesicle trafficking > exocytic trafficking > exocytosis regulation > regulatory protein (SCAMP) (8):
- GWHGASIY007768
- GWHGASIY026154
- GWHGASIY016190
- GWHGASIY026155
- GWHGASIY032855
- GWHGASIY005232
- GWHGASIY005231
- GWHGASIY004209

Vesicle trafficking > exocytic trafficking > exocytosis regulation > regulatory protein (NERD1) (1):
- GWHGASIY023963

Identifier: 22.5.2
Parent bin: Vesicle trafficking > exocytic trafficking
Child terms with annotated genes: Vesicle trafficking > exocytic trafficking > exocytosis regulation > Exocyst-associated SCD complex (4); Vesicle trafficking > exocytic trafficking > exocytosis regulation > regulatory protein (SCAMP) (8); Vesicle trafficking > exocytic trafficking > exocytosis regulation > regulatory protein (NERD1) (1)
